Organism: Mus musculus (translated from human by orthology)
Evidence: text mining, prediction, high-throughput screens or automatic expansion of pathway diagrams; not curated as such by hand

Text-mined or predicted regulation:
- Transcription factors without a cited paper, each regulates transcription of [this gene product]: Cebpa, Ets1, Gata3, Hnf4a, Stat1 [PAZAR, DoRothEA confidence D]; Ctcf [ENCODE-proximal, PAZAR, DoRothEA confidence D]; Foxa1 [HOCOMOCO, JASPAR, PAZAR, DoRothEA confidence C]

Target: Gabrr3
Identifier: B2RXA8